# mRNA surveillance pathway - Oncorhynchus kisutch (coho salmon)
KEGG pathway oki03015
Organism: Oncorhynchus kisutch (coho salmon) (Eukaryotes > Animals > Fishes > other Teleostei)
Projected from a reference pathway through KEGG orthologs, so not all of it need apply to this organism.
Class: Genetic Information Processing > Translation

The mRNA surveillance pathway is a quality control mechanism that detects and degrades abnormal mRNAs. These pathways include nonsense-mediated mRNA decay (NMD), nonstop mRNA decay (NSD), and no-go decay (NGD). NMD is a mechanism that eliminates mRNAs containing premature translation-termination codons (PTCs). In vertebrates, PTCs trigger efficient NMD when located upstream of an exon junction complex (EJC). Upf3, together with Upf1 and Upf2, may signal the presence of the PTC to the 5'end of the transcript, resulting in decapping and rapid exonucleolytic digestion of the mRNA. In the NSD pathway, which targets mRNAs lacking termination codons, the ribosome is believed to translate through the 3' untranslated region and stall at the end of the poly(A) tail. NSD involves an eRF3-like protein, Ski7p, which is hypothesized to bind the empty A site of the ribosome and recruit the exosome to degrade the mRNA from the 3' end. NGD targets mRNAs with stalls in translation elongation for endonucleolytic cleavage in a process involving the Dom34 and Hbs1 proteins.

Interactions and regulation (reference wiring, genes placed by orthology):
* 109905233 [NCBP1]/109864803 [NCBP1] binds ncbp2 and 109889114 [UPF1] group (109889114 [UPF1], 109871959 [UPF1], 109902372 [UPF1], 109874537 [UPF1]).
* 109888185 [NUDT21]/109888654 [NUDT21]/109882456 [NUDT21] binds 109884570 [CPSF6_7] group (109884570 [CPSF6_7], 109888428 [CPSF6_7], 116360506 [CPSF6_7], 109881445 [CPSF6_7]).
* 109905208 [CLP1]/109880670 [CLP1] binds pcf11.
* The complex of 109898024 [FIP1L1] group (109898024 [FIP1L1], 109886033 [FIP1L1], 109887214 [FIP1L1], 109874255 [FIP1L1]) + cpsf3 + 109900883 [CPSF2]/109866360 [CPSF2] + 109907408 [CPSF1]/109903526 [CPSF1] + 109886605 [CPSF4]/116359934 [CPSF4] binds the complex of wdr33 + wdr82/109892786 [WDR82] + ppp1cab group (ppp1cab, 109897095 [PPP1C], 109878257 [PPP1C], 116374489 [PPP1C], 109906577 [PPP1C], 109900911 [PPP1C], 109878667 [PPP1C], 109866344 [PPP1C], 109895786 [PPP1C]) + ssu72/109891094 [SSU72].
* 109872938 [NXF]/109864984 [NXF]/109874124 [NXF] binds nxt2.
* sympk binds the complex of cstf1 + cstf2/109905119 [CSTF2] + cstf3/109880375 [CSTF3].
* dazap1 group (dazap1, msi1, 109878474 [MSI], 109872858 [MSI], 109905832 [MSI], 109891240 [MSI], 109892571 [MSI], 109909234 [MSI], 109893933 [MSI], 109902394 [MSI]) binds pabpc1l group (pabpc1l, 109883393 [PABPC], 109886876 [PABPC], 109890670 [PABPC], 109894590 [PABPC], 116366029 [PABPC], 109903959 [PABPC]).
* 109878411 [ETF1] group (109878411 [ETF1], 109892550 [ETF1], 109864690 [ETF1], 109872779 [ETF1]) binds the complex of 109889114 [UPF1] group + 109896807 [UPF2]/109864368 [UPF2] + upf3a group (upf3a, upf3b, 109905317 [UPF3], 109904069 [UPF3]).
* The complex of 109889114 [UPF1] group + 109896807 [UPF2]/109864368 [UPF2] + upf3a group binds 109870044 [ERF3] group (109870044 [ERF3], 109900009 [ERF3], 109893578 [ERF3], 109893579 [ERF3]).
* 109870044 [ERF3] group binds pabpc1l group.
* smg1/109883951 [SMG1] binds ppp2cb group (ppp2cb, ppp2r1bb, ppp2r2ab, ppp2r2bb, ppp2r3b, ppp2r3a, ppp2r3c, ppp2r5eb, ppp2r5a, ppp2r5ca, 109878339 [PPP2C], 109884502 [PPP2C], 109892950 [PPP2C], 109872962 [PPP2C], 109880541 [PPP2C], 109873995 [PPP2C], 109908852 [PPP2R1], 116371281 [PPP2R2], 116371870 [PPP2R2], 109910257 [PPP2R2], 109889965 [PPP2R2], 109905088 [PPP2R2], 109899731 [PPP2R2], 109876768 [PPP2R2], 109879147 [PPP2R2], 116360078 [PPP2R2], 109884774 [PPP2R2], 109873045 [PPP2R2], 109873786 [PPP2R2], 109895856 [PPP2R2], 109894822 [PPP2R3], 109883522 [PPP2R3], 116354734 [PPP2R3], 109896413 [PPP2R5], 109889848 [PPP2R5], 109899651 [PPP2R5], 109900944 [PPP2R5], 109866260 [PPP2R5], 109903809 [PPP2R5], 109904116 [PPP2R5], 109885447 [PPP2R5]) and smg7/109874530 [SMG7].
* smg1/109883951 [SMG1] activates 109889114 [UPF1] group by phosphorylation and binding.
* smg7/109874530 [SMG7] binds 109908834 [SMG5]/109902058 [SMG5] and 109889114 [UPF1] group.
* 109908834 [SMG5]/109902058 [SMG5] binds 109889114 [UPF1] group.
* ppp2cb group binds 109908834 [SMG5]/109902058 [SMG5] and smg6/109873915 [SMG6].
* smg6/109873915 [SMG6] binds 109889114 [UPF1] group.
* hbs1l/109883966 [HBS1] binds pelo.

Genes:
* 109905233: nuclear cap-binding protein subunit 1 isoform X1 [K12882]
* 109864803: nuclear cap-binding protein subunit 1 isoform X1 [K12882]
* ncbp2 (109902891): nuclear cap-binding protein subunit 2 [K12883]
* 109905317: regulator of nonsense transcripts 3B-like [K14328]
* upf3a (109871428): regulator of nonsense transcripts 3A isoform X1 [K14328]
* 109904069: regulator of nonsense transcripts 3A-like isoform X1 [K14328]
* upf3b (109864885): regulator of nonsense transcripts 3B isoform X1 [K14328]
* 109908795: RNA-binding protein 8A-like isoform X1 [K12876]
* rbm8a (109902053): RNA-binding protein 8A isoform X1 [K12876]
* 109898111: protein mago nashi homolog isoform X1 [K12877]
* 109902812: protein mago nashi homolog [K12877]
* 109898347: protein CASC3 isoform X1 [K14323]
* 109893258: protein CASC3-like [K14323]
* 109875529: eukaryotic initiation factor 4A-III [K13025; EC 5.6.2.7]
* 109890442: eukaryotic initiation factor 4A-III [K13025; EC 5.6.2.7]
* 109890511: histone deacetylase complex subunit SAP18-like [K14324]
* 109879366: histone deacetylase complex subunit SAP18 [K14324]
* 109894364: pinin [K13114]
* 109904213: pinin-like [K13114]
* 109896968: apoptotic chromatin condensation inducer in the nucleus isoform X1 [K12875]
* acin1b (109906432): apoptotic chromatin condensation inducer in the nucleus isoform X1 [K12875]
* acin1a (109871745): apoptotic chromatin condensation inducer in the nucleus isoform X1 [K12875]
* 109874898: apoptotic chromatin condensation inducer in the nucleus-like [K12875]
* 109865737: RNA-binding protein with serine-rich domain 1 isoform X1 [K14325]
* 109876007: RNA-binding protein with serine-rich domain 1 [K14325]
* 116370377: RNA-binding protein with serine-rich domain 1-like [K14325]
* 109889366: THO complex subunit 4-like [K12881]
* 109893546: THO complex subunit 4-like [K12881]
* 109893547: THO complex subunit 4-like [K12881]
* 109888012: THO complex subunit 4-like [K12881]
* 109869440: ATP-dependent RNA helicase DDX19A isoform X1 [K18655; EC 5.6.2.7]
* 109899662: ATP-dependent RNA helicase DDX19A isoform X1 [K18655; EC 5.6.2.7]
* 109908230: ATP-dependent RNA helicase DDX19A isoform X1 [K18655; EC 5.6.2.7]
* gle1 (109895770): nucleoporin GLE1 [K18723]
* 109872938: nuclear RNA export factor 1 isoform X1 [K14284]
* 109864984: nuclear RNA export factor 1-like isoform X1 [K14284]
* 109874124: nuclear RNA export factor 1 [K14284]
* nxt2 (109878599): NTF2-related export protein 2 [K14285]
* ddx39b (109907129): spliceosome RNA helicase DDX39B [K12812; EC 5.6.2.7]
* 109869444: partner of Y14 and mago B [K14294]
* 109908195: partner of Y14 and mago A [K14294]
* 109894582: serine/arginine repetitive matrix protein 1-like isoform X1 [K13171]
* 109903963: serine/arginine repetitive matrix protein 1 isoform X1 [K13171]
* rngtt (109866654): mRNA-capping enzyme isoform X1 [K13917; EC 2.7.7.50, 3.6.1.74]
* rnmt (109881174): mRNA cap guanine-N7 methyltransferase [K00565; EC 2.1.1.56]
* 109908844: RNA-binding protein FUS isoform X1 [K13098]
* 109905361: RNA-binding protein FUS-like isoform X1 [K13098]
* fus (109893094): RNA-binding protein FUS isoform X1 [K13098]
* 109898680: TAR DNA-binding protein 43-like [K23600]
* 109890877: TAR DNA-binding protein 43 [K23600]
* tardbpa (109908031): TAR DNA-binding protein 43 isoform X2 [K23600]
* 109883937: TAR DNA-binding protein 43 isoform X1 [K23600]
* 109886578: embryonic polyadenylate-binding protein 2-B isoform X1 [K14396]
* pabpn1 (109899354): polyadenylate-binding protein 2-B isoform X1 [K14396]
* 109909774: polyadenylate-binding protein 2-like isoform X1 [K14396]
* 109895459: embryonic polyadenylate-binding protein 2-B-like isoform X1 [K14396]
* 109888185: cleavage and polyadenylation specificity factor subunit 5 [K14397]
* 109888654: cleavage and polyadenylation specificity factor subunit 5 [K14397]
* 109882456: cleavage and polyadenylation specificity factor subunit 5-like isoform X1 [K14397]
* 109884570: cleavage and polyadenylation specificity factor subunit 6 isoform X1 [K14398]
* 109888428: cleavage and polyadenylation specificity factor subunit 7-like isoform X1 [K14398]
* 116360506: cleavage and polyadenylation specificity factor subunit 6-like isoform X1 [K14398]
* 109881445: cleavage and polyadenylation specificity factor subunit 7 isoform X1 [K14398]
* 109876040: poly(A) polymerase gamma-like isoform X1 [K14376; EC 2.7.7.19]
* papola (109900501): poly(A) polymerase type 3 [K14376; EC 2.7.7.19]
* 109877640: poly(A) polymerase gamma-like isoform X1 [K14376; EC 2.7.7.19]
* 109881279: poly(A) polymerase alpha-like [K14376; EC 2.7.7.19]
* 109905208: polyribonucleotide 5'-hydroxyl-kinase Clp1 [K14399; EC 2.7.1.78]
* 109880670: polyribonucleotide 5'-hydroxyl-kinase Clp1-like isoform X1 [K14399; EC 2.7.1.78]
* pcf11 (109864441): pre-mRNA cleavage complex 2 protein Pcf11 isoform X1 [K14400]
* 109907408: cleavage and polyadenylation specificity factor subunit 1 [K14401]
* 109903526: cleavage and polyadenylation specificity factor subunit 1 [K14401]
* 109900883: cleavage and polyadenylation specificity factor subunit 2 [K14402]
* 109866360: cleavage and polyadenylation specificity factor subunit 2 [K14402]
* cpsf3 (109866322): cleavage and polyadenylation specificity factor subunit 3 [K14403; EC 3.1.27.-]
* 109886605: cleavage and polyadenylation specificity factor subunit 4 [K14404]
* 116359934: cleavage and polyadenylation specificity factor subunit 4-like [K14404]
* 109898024: pre-mRNA 3'-end-processing factor FIP1 isoform X1 [K14405]
* 109886033: pre-mRNA 3'-end-processing factor FIP1-like [K14405]
* 109887214: pre-mRNA 3'-end-processing factor FIP1 [K14405]
* 109874255: pre-mRNA 3'-end-processing factor FIP1 isoform X1 [K14405]
* wdr33 (109875372): pre-mRNA 3' end processing protein WDR33 isoform X1 [K15542]
* wdr82 (109890889): WD repeat-containing protein 82 isoform X1 [K14962]
* 109892786: WD repeat-containing protein 82 isoform X1 [K14962]
* 109897095: serine/threonine-protein phosphatase PP1-beta catalytic subunit isoform X2 [K06269; EC 3.1.3.16]
* 109878257: serine/threonine-protein phosphatase PP1-gamma catalytic subunit [K06269; EC 3.1.3.16]
* 116374489: serine/threonine-protein phosphatase alpha-2 isoform-like [K06269; EC 3.1.3.16]
* 109906577: serine/threonine-protein phosphatase PP1-beta catalytic subunit-like [K06269; EC 3.1.3.16]
* 109900911: serine/threonine-protein phosphatase PP1-beta catalytic subunit-like [K06269; EC 3.1.3.16]
* ppp1cab (109865607): serine/threonine-protein phosphatase alpha-2 isoform [K06269; EC 3.1.3.16]
* 109878667: serine/threonine-protein phosphatase alpha-2 isoform-like [K06269; EC 3.1.3.16]
* 109866344: serine/threonine-protein phosphatase PP1-beta catalytic subunit [K06269; EC 3.1.3.16]
* 109895786: serine/threonine-protein phosphatase PP1-gamma catalytic subunit-like [K06269; EC 3.1.3.16]
* 109891094: RNA polymerase II subunit A C-terminal domain phosphatase SSU72-like [K15544; EC 3.1.3.16]
* ssu72 (109896075): RNA polymerase II subunit A C-terminal domain phosphatase SSU72 [K15544; EC 3.1.3.16]
* cstf1 (109884393): cleavage stimulation factor subunit 1 [K14406]
* 109905119: cleavage stimulation factor subunit 2 isoform X3 [K14407]
* cstf2 (109864718): cleavage stimulation factor subunit 2 isoform X3 [K14407]
* cstf3 (109880377): cleavage stimulation factor subunit 3 [K14408]
* 109880375: cleavage stimulation factor subunit 3 [K14408]
* sympk (109873789): symplekin isoform X1 [K06100]
* dazap1 (109889143): DAZ-associated protein 1 isoform X1 [K14411]
* 109878474: RNA-binding protein Musashi homolog 1 isoform X1 [K14411]
* 109872858: RNA-binding protein Musashi homolog 2-like isoform X1 [K14411]
* 109905832: RNA-binding protein Musashi homolog 2-like isoform X1 [K14411]
* 109891240: RNA-binding protein Musashi homolog 1 isoform X1 [K14411]
* 109892571: RNA-binding protein Musashi homolog 2 isoform X6 [K14411]
* 109909234: RNA-binding protein Musashi homolog 2-like isoform X1 [K14411]
* 109893933: RNA-binding protein Musashi homolog 1-like [K14411]
* 109902394: DAZ-associated protein 1 isoform X1 [K14411]
* msi1 (109895804): RNA-binding protein Musashi homolog 1 isoform X1 [K14411]
* pabpc1l (109869850): embryonic polyadenylate-binding protein isoform X1 [K13126]
* 109883393: polyadenylate-binding protein 1A isoform X1 [K13126]
* 109886876: polyadenylate-binding protein 1A isoform X1 [K13126]
* 109890670: polyadenylate-binding protein 4-like [K13126]
* 109894590: polyadenylate-binding protein 4-like isoform X1 [K13126]
* 116366029: polyadenylate-binding protein 1A isoform X1 [K13126]
* 109903959: polyadenylate-binding protein 4 [K13126]
* 109878411: eukaryotic peptide chain release factor subunit 1-like [K03265]
* 109892550: eukaryotic peptide chain release factor subunit 1-like [K03265]
* 109864690: eukaryotic peptide chain release factor subunit 1-like [K03265]
* 109872779: eukaryotic peptide chain release factor subunit 1 [K03265]
* 109870044: eukaryotic peptide chain release factor GTP-binding subunit ERF3A isoform X2 [K03267]
* 109900009: eukaryotic peptide chain release factor GTP-binding subunit ERF3A-like [K03267]
* 109893578: eukaryotic peptide chain release factor GTP-binding subunit ERF3A-like [K03267]
* 109893579: eukaryotic peptide chain release factor GTP-binding subunit ERF3A-like isoform X1 [K03267]
* 109889114: regulator of nonsense transcripts 1 isoform X1 [K14326; EC 5.6.2.5, 5.6.2.3]
* 109871959: regulator of nonsense transcripts 1 isoform X1 [K14326; EC 5.6.2.5, 5.6.2.3]
* 109902372: regulator of nonsense transcripts 1-like isoform X1 [K14326; EC 5.6.2.5, 5.6.2.3]
* 109874537: regulator of nonsense transcripts 1 isoform X1 [K14326; EC 5.6.2.5, 5.6.2.3]
* 109896807: regulator of nonsense transcripts 2 isoform X8 [K14327]
* 109864368: regulator of nonsense transcripts 2 isoform X3 [K14327]
* 109883951: LOW QUALITY PROTEIN: serine/threonine-protein kinase SMG1-like [K08873; EC 2.7.11.1]
* smg1 (109883746): LOW QUALITY PROTEIN: serine/threonine-protein kinase SMG1 [K08873; EC 2.7.11.1]
* smg7 (109872331): protein SMG7 isoform X1 [K14409]
* 109874530: protein SMG7 isoform X4 [K14409]
* 109908834: protein SMG5-like [K11125]
* 109902058: protein SMG5-like [K11125]
* smg6 (109882507): telomerase-binding protein EST1A-like [K11124; EC 3.1.-.-]
* 109873915: telomerase-binding protein EST1A isoform X1 [K11124; EC 3.1.-.-]
* ppp2cb (109868449): serine/threonine-protein phosphatase 2A catalytic subunit beta isoform [K04382; EC 3.1.3.16]
* 109878339: serine/threonine-protein phosphatase 2A catalytic subunit alpha isoform-like isoform X1 [K04382; EC 3.1.3.16]
* 109884502: serine/threonine-protein phosphatase 2A catalytic subunit beta isoform [K04382; EC 3.1.3.16]
* 109892950: serine/threonine-protein phosphatase 2A catalytic subunit alpha isoform [K04382; EC 3.1.3.16]
* 109872962: serine/threonine-protein phosphatase 2A catalytic subunit alpha isoform-like isoform X1 [K04382; EC 3.1.3.16]
* 109880541: serine/threonine-protein phosphatase 2A catalytic subunit alpha isoform-like [K04382; EC 3.1.3.16]
* 109873995: serine/threonine-protein phosphatase 2A catalytic subunit beta isoform [K04382; EC 3.1.3.16]
* ppp2r1bb (109905370): serine/threonine-protein phosphatase 2A 65 kDa regulatory subunit A beta isoform [K03456]
* 109908852: serine/threonine-protein phosphatase 2A 65 kDa regulatory subunit A beta isoform isoform X1 [K03456]
* 116371281: serine/threonine-protein phosphatase 2A 55 kDa regulatory subunit B gamma isoform-like [K04354]
* 116371870: serine/threonine-protein phosphatase 2A 55 kDa regulatory subunit B delta isoform isoform X1 [K04354]
* 109910257: serine/threonine-protein phosphatase 2A 55 kDa regulatory subunit B beta isoform isoform X1 [K04354]
* ppp2r2ab (109868549): serine/threonine-protein phosphatase 2A 55 kDa regulatory subunit B alpha isoform-like [K04354]
* 109889965: serine/threonine-protein phosphatase 2A 55 kDa regulatory subunit B delta isoform [K04354]
* 109905088: serine/threonine-protein phosphatase 2A 55 kDa regulatory subunit B beta isoform-like isoform X1 [K04354]
* 109899731: serine/threonine-protein phosphatase 2A 55 kDa regulatory subunit B delta isoform-like isoform X1 [K04354]
* 109876768: serine/threonine-protein phosphatase 2A 55 kDa regulatory subunit B delta isoform isoform X1 [K04354]
* 109879147: serine/threonine-protein phosphatase 2A 55 kDa regulatory subunit B alpha isoform [K04354]
* ppp2r2bb (109892993): serine/threonine-protein phosphatase 2A 55 kDa regulatory subunit B beta isoform isoform X1 [K04354]
* 116360078: serine/threonine-protein phosphatase 2A 55 kDa regulatory subunit B gamma isoform-like [K04354]
* 109884774: serine/threonine-protein phosphatase 2A 55 kDa regulatory subunit B beta isoform-like [K04354]
* 109873045: serine/threonine-protein phosphatase 2A 55 kDa regulatory subunit B beta isoform isoform X2 [K04354]
* 109873786: serine/threonine-protein phosphatase 2A 55 kDa regulatory subunit B alpha isoform [K04354]
* 109895856: serine/threonine-protein phosphatase 2A 55 kDa regulatory subunit B alpha isoform-like [K04354]
* 109894822: serine/threonine-protein phosphatase 2A regulatory subunit B'' subunit gamma-like [K11583]
* ppp2r3b (109871061): serine/threonine-protein phosphatase 2A regulatory subunit B'' subunit beta isoform X1 [K11583]
* 109883522: serine/threonine-protein phosphatase 2A regulatory subunit B'' subunit alpha [K11583]
* 116354734: serine/threonine-protein phosphatase 2A regulatory subunit B'' subunit alpha-like [K11583]
* ppp2r3a (109883024): serine/threonine-protein phosphatase 2A regulatory subunit B'' subunit alpha [K11583]
* ppp2r3c (109904207): serine/threonine-protein phosphatase 2A regulatory subunit B'' subunit gamma [K11583]
* 109896413: serine/threonine-protein phosphatase 2A 56 kDa regulatory subunit beta isoform isoform X1 [K11584]
* 109889848: serine/threonine-protein phosphatase 2A 56 kDa regulatory subunit delta isoform isoform X2 [K11584]
* 109899651: serine/threonine-protein phosphatase 2A 56 kDa regulatory subunit delta isoform isoform X1 [K11584]
* ppp2r5eb (109894438): serine/threonine-protein phosphatase 2A 56 kDa regulatory subunit epsilon isoform isoform X1 [K11584]
* 109900944: serine/threonine-protein phosphatase 2A 56 kDa regulatory subunit gamma isoform isoform X1 [K11584]
* ppp2r5a (109901337): serine/threonine-protein phosphatase 2A 56 kDa regulatory subunit alpha isoform-like [K11584]
* 109866260: serine/threonine-protein phosphatase 2A 56 kDa regulatory subunit alpha isoform-like [K11584]
* ppp2r5ca (109894692): serine/threonine-protein phosphatase 2A 56 kDa regulatory subunit gamma isoform isoform X1 [K11584]
* 109903809: serine/threonine-protein phosphatase 2A 56 kDa regulatory subunit gamma isoform-like isoform X3 [K11584]
* 109904116: serine/threonine-protein phosphatase 2A 56 kDa regulatory subunit epsilon isoform isoform X1 [K11584]
* 109885447: serine/threonine-protein phosphatase 2A 56 kDa regulatory subunit gamma isoform-like isoform X1 [K11584]
* 109883966: HBS1-like protein isoform X1 [K14416]
* hbs1l (109883285): HBS1-like protein [K14416]
* pelo (109865601): protein pelota homolog isoform X1 [K06965]

Related pathways:
* Nucleocytoplasmic transport; RNA degradation; Spliceosome
